One subsystem of ecModel_batch_curated (Yeast-Species-GEMs, ec_Saccharomyces_eubayanus_GEM), a genome-scale metabolic model of Saccharomyces eubayanus: 4 reactions and 4 genes.

reaction | equation | compartment | EC | gene rule | PMID
4-hydroxy-L-threonine synthase | 4-(phosphonooxy)-L-threonine + H2O → 4-hydroxy-L-threonine + phosphate | cytoplasm | 4.2.3.1 | A0A0L8RMP3_SACEU or A0A0L8RNI5_SACEU | -
threonine synthase | H2O + O-phospho-L-homoserine → L-threonine + phosphate | cytoplasm | 4.2.3.1 | A0A0L8RMP3_SACEU or A0A0L8RNI5_SACEU | -
pyridoxine kinase | ATP + pyridoxine → ADP + H+ + pyridoxine 5'-phosphate | cytoplasm | 2.7.1.35 | A0A0L8RKR2_SACEU | -
phosphoserine transaminase (No1) | 3-phospho-hydroxypyruvate + L-glutamate + 1.225e-05 prot_A0A0L8RB80 → 2-oxoglutarate + 3-phospho-serine | cytoplasm | - | A0A0L8RB80_SACEU | -

Genes: A0A0L8RMP3_SACEU, A0A0L8RNI5_SACEU, A0A0L8RKR2_SACEU, A0A0L8RB80_SACEU

Subsystem: Vitamin B6 metabolism